EMBL GEMs Halarsenatibacter silvermanii SLAS 1: Valine, leucine, and isoleucine metabolism
Organism: Halarsenatibacter silvermanii SLAS 1
17 reactions and 13 genes.
The model file names no subsystems; reactions are grouped by the subsystem or pathway that their identifiers have in BiGG, VMH, KEGG or MetaCyc, so a group may be only a fragment of its pathway.

reaction | equation | compartment | EC | gene rule | PMID
ACLS: Acetolactate synthase | H+ + 2 Pyruvate => (S)-2-Acetolactate + CO2 | cytosol | 2.2.1.6 | WP_089761074.1 and WP_089761123.1 | -
KARA1: Ketol-acid reductoisomerase (2,3-dihydroxy-3-methylbutanoate) | (R)-2,3-Dihydroxy-3-methylbutanoate + NADP+ <=> (S)-2-Acetolactate + H+ + NADPH | cytosol | 1.1.1.86 | WP_089761077.1 | -
DHAD1: Dihydroxy-acid dehydratase (2,3-dihydroxy-3-methylbutanoate) | (R)-2,3-Dihydroxy-3-methylbutanoate => 3-Methyl-2-oxobutanoate + H2O | cytosol | 4.2.1.9 | WP_089757661.1 or WP_089757666.1 | -
IPPS: 2-isopropylmalate synthase | 3-Methyl-2-oxobutanoate + Acetyl-CoA + H2O => 3-Carboxy-3-hydroxy-4-methylpentanoate + CoA + H+ | cytosol | 2.3.3.13 | WP_089761079.1 or WP_089761087.1 | -
IPPMIb: 2-isopropylmalate hydratase | 2-Isopropylmaleate + H2O <=> 3-Carboxy-3-hydroxy-4-methylpentanoate | cytosol | 4.2.1.33 | WP_089761081.1 and WP_089761083.1 | -
VALDHr: Valine dehydrogenase | H2O + NAD+ + L-Valine <=> 3-Methyl-2-oxobutanoate + H+ + NADH + Ammonium | cytosol | 1.4.1.23, 1.4.1.9 | WP_089760525.1 | -
VALTA: Valine transaminase | 2-Oxoglutarate + L-Valine <=> 3-Methyl-2-oxobutanoate + L-Glutamate | cytosol | 2.6.1.6 | WP_089761125.1 | -
ILETA: Isoleucine transaminase | 2-Oxoglutarate + L-Isoleucine <=> (S)-3-Methyl-2-oxopentanoate + L-Glutamate | cytosol | 2.6.1.42 | WP_089761125.1 | -
LEUTA: Leucine transaminase | 2-Oxoglutarate + L-Leucine <=> 4-Methyl-2-oxopentanoate + L-Glutamate | cytosol | 2.6.1.67 | WP_089761125.1 | -
LLEUDr: L leucine dehydrogenase | H2O + L-Leucine + NAD+ <=> 4-Methyl-2-oxopentanoate + H+ + NADH + Ammonium | cytosol | 1.4.1.9 | WP_089760525.1 | -
IPMD: 3-isopropylmalate dehydrogenase | 3-Carboxy-2-hydroxy-4-methylpentanoate + NAD+ => 3-Carboxy-4-methyl-2-oxopentanoate + H+ + NADH | cytosol | 1.1.1.85 | WP_089761085.1 | -
OMCDC: 2-Oxo-4-methyl-3-carboxypentanoate decarboxylation | 3-Carboxy-4-methyl-2-oxopentanoate + H+ => 4-Methyl-2-oxopentanoate + CO2 | cytosol | 1.1.1.85 | none (spontaneous) | -
IPPMIa: 3-isopropylmalate dehydratase | 3-Carboxy-2-hydroxy-4-methylpentanoate <=> 2-Isopropylmaleate + H2O | cytosol | 4.2.1.33 | WP_089761081.1 and WP_089761083.1 | -
THRD_L: L-threonine deaminase | L-Threonine => 2-Oxobutanoate + Ammonium | cytosol | 4.3.1.19 | WP_089758127.1 | -
ACHBS: 2-aceto-2-hydroxybutanoate synthase | 2-Oxobutanoate + H+ + Pyruvate => (S)-2-Aceto-2-hydroxybutanoate + CO2 | cytosol | 2.2.1.6 | WP_089761074.1 and WP_089761123.1 | -
KARA2: Ketol-acid reductoisomerase (2-Acetolactate) | (S)-2-Aceto-2-hydroxybutanoate + H+ + NADPH <=> (R)-2,3-Dihydroxy-3-methylpentanoate + NADP+ | cytosol | 1.1.1.86 | WP_089761077.1 | -
DHAD2: Dihydroxy-acid dehydratase (2,3-dihydroxy-3-methylpentanoate) | (R)-2,3-Dihydroxy-3-methylpentanoate => (S)-3-Methyl-2-oxopentanoate + H2O | cytosol | 4.2.1.9 | WP_089757661.1 or WP_089757666.1 | -

Genes: WP_089761074.1, WP_089761123.1, WP_089757661.1, WP_089757666.1, WP_089761125.1, WP_089761085.1, WP_089761081.1, WP_089761083.1, WP_089761079.1, WP_089761087.1, WP_089761077.1, WP_089760525.1, WP_089758127.1